Organism: Malus domestica
Source: MdomesticaCyc enzyme list, placed on PMN pathways by enzyme name (computationally predicted pathway/genome database)

Reaction steps:
1. a CDP-diacylglycerol + sn-glycerol 3-phosphate => CMP + a phosphatidylglycerophosphate + H+ (EC 2.7.8.5)
   enzyme: phosphatidylglycerophosphate synthase, encoded by MD01G1114900, MD07G1182900
2. a phosphatidylglycerophosphate + H2O => a phosphatidylglycerol + phosphate (EC 3.1.3.27)
   enzyme: phosphatidylglycerophosphatase, encoded by MD09G1152800, MD17G1140200
3. a CDP-diacylglycerol + a phosphatidylglycerol => a cardiolipin + CMP + H+ (EC 2.7.8.41)
   enzyme: cardiolipin synthase, encoded by MD05G1343100, MD10G1318100

Genes (6): MD01G1114900, MD07G1182900, MD09G1152800, MD17G1140200, MD05G1343100, MD10G1318100

The pathway described above is: cardiolipin biosynthesis II

Identifier: PWY-5269
Pathway class: Cardiolipin Biosynthesis
Linked pathways: a CDP-diacylglycerol -> CDP-diacylglycerol biosynthesis I
Evidence in the reference record: computational

Summary (from the reference record of this pathway):
a cardiolipin is an anionic membrane phospholipid. Along with phosphatidylglycerol, the anionic lipids are important for the biogenesis and function of membranes. Cardiolipin is present in the plasma membrane of bacteria and in the mitochondrial membrane in eukaryotes. A main difference exists between bacterial and eukaryotic cardiolipin biosynthesis; In bacteria cardiolipin is formed by the condensation of two molecules of a phosphatidylglycerol, while in eukaryotes it is formed from one molecule of a CDP-diacylglycerol and one molecule of a phosphatidylglycerol. In all eukaryotes, cardiolipin biosynthesis occurs in the inner mitochondrial membrane [PMID 15811335]. In mung bean mitochondria, the phosphatidylglycerolphosphate phosphatase activity is much higher than the phosphatidylglycerolphosphate synthase activity, resulting in a quick turn over of phosphatidylglycerolphosphate to phosphatidylglycerol [PMID 12232283]. In fact, phosphatidylglycerolphosphate is not detected in mitochondrial membranes of mung beans. It is noteworthy that, in addition to being synthesized in mitochondria, phosphatidylglycerol may also be imported from the endoplasmic reticulum to serve as the cardiolipin precursor [PMID 12609031]. The reaction catalyzed by phosphatidylglycerolphosphate synthase is the rate-limiting step of cardiolipin biosynthesis.
